Organism: Listeria monocytogenes 10403S
Source: 10403s_RastCyc 1.0.2.1
This pathway was predicted computationally in this organism.

Reaction steps:
1. H+ + 2 pyruvate => (S)-2-acetolactate + CO2 (EC 2.2.1.6)
   enzyme: Acetolactate synthase large subunit (EC 2.2.1.6), encoded by LMRG_01132
   enzyme: Acetolactate synthase, catabolic (EC 2.2.1.6), encoded by LMRG_01154
   enzyme: Acetolactate synthase small subunit (EC 2.2.1.6), encoded by LMRG_01133
2. (S)-2-acetolactate + NADPH + H+ => 2,3-dihydroxy-3-methylbutanoate + NADP+ (EC 1.1.1.86)
   enzyme: Ketol-acid reductoisomerase (EC 1.1.1.86), encoded by LMRG_01134
3. 2,3-dihydroxy-3-methylbutanoate => 3-methyl-2-oxobutanoate + H2O (EC 4.2.1.9)
   enzyme: Dihydroxy-acid dehydratase (EC 4.2.1.9), encoded by LMRG_01131
4. L-glutamate + 3-methyl-2-oxobutanoate <=> L-valine + 2-oxoglutarate (EC 2.6.1.42)
   enzyme: Branched-chain amino acid aminotransferase (EC 2.6.1.42), encoded by LMRG_02078
5. 3-methyl-2-oxobutanoate + acetyl-CoA + H2O => H+ + (2S)-2-isopropylmalate + coenzyme A (EC 2.3.3.13)
   enzyme: 2-isopropylmalate synthase (EC 2.3.3.13), encoded by LMRG_01135
6. (2S)-2-isopropylmalate => 2-isopropylmaleate + H2O (EC 4.2.1.33)
   enzyme: 3-isopropylmalate dehydratase large subunit (EC 4.2.1.33), encoded by LMRG_01137
   enzyme: 3-isopropylmalate dehydratase small subunit (EC 4.2.1.33), encoded by LMRG_01138
7. 2-isopropylmaleate + H2O => (2R,3S)-3-isopropylmalate (EC 4.2.1.33)
   enzyme: 3-isopropylmalate dehydratase large subunit (EC 4.2.1.33), encoded by LMRG_01137
   enzyme: 3-isopropylmalate dehydratase small subunit (EC 4.2.1.33), encoded by LMRG_01138
8. (2R,3S)-3-isopropylmalate + NAD+ => (2S)-2-isopropyl-3-oxosuccinate + NADH + H+ (EC 1.1.1.85)
   enzyme: 3-isopropylmalate dehydrogenase (EC 1.1.1.85), encoded by LMRG_01136
9. H+ + (2S)-2-isopropyl-3-oxosuccinate => 4-methyl-2-oxopentanoate + CO2 (spontaneous)
10. L-glutamate + 4-methyl-2-oxopentanoate => L-leucine + 2-oxoglutarate (EC 2.6.1.42)
   enzyme: Branched-chain amino acid aminotransferase (EC 2.6.1.42), encoded by LMRG_02078
11. L-threonine => H+ + 2-oxobutanoate + ammonia (EC 4.3.1.19)
   enzyme: Threonine dehydratase (EC 4.3.1.19), encoded by LMRG_01139
12. H+ + pyruvate + 2-oxobutanoate => 2-aceto-2-hydroxy-butanoate + CO2 (EC 2.2.1.6)
   enzyme: Acetolactate synthase small subunit (EC 2.2.1.6), encoded by LMRG_01133
   enzyme: Acetolactate synthase large subunit (EC 2.2.1.6), encoded by LMRG_01132
   enzyme: Acetolactate synthase, catabolic (EC 2.2.1.6), encoded by LMRG_01154
13. 2,3-dihydroxy-3-methylvalerate + NADP+ => H+ + 2-aceto-2-hydroxy-butanoate + NADPH (EC 1.1.1.86)
   enzyme: Ketol-acid reductoisomerase (EC 1.1.1.86), encoded by LMRG_01134
14. 2,3-dihydroxy-3-methylvalerate => (S)-3-methyl-2-oxopentanoate + H2O (EC 4.2.1.9)
   enzyme: Dihydroxy-acid dehydratase (EC 4.2.1.9), encoded by LMRG_01131
15. L-glutamate + (S)-3-methyl-2-oxopentanoate <=> L-isoleucine + 2-oxoglutarate (EC 2.6.1.42)
   enzyme: Branched-chain amino acid aminotransferase (EC 2.6.1.42), encoded by LMRG_02078

Genes (11): LMRG_01132, LMRG_01154, LMRG_01133, LMRG_01134, LMRG_01131, LMRG_02078, LMRG_01135, LMRG_01137, LMRG_01138, LMRG_01136, LMRG_01139

This is the pathway superpathway of leucine, valine, and isoleucine biosynthesis

Identifier: BRANCHED-CHAIN-AA-SYN-PWY
Synonyms: branched amino acid biosynthesis
Pathway class: Amino Acids Biosynthesis
Sub-pathways: valine biosynthesis; isoleucine biosynthesis I (from threonine); leucine biosynthesis
Evidence: computational
